DTMP biosynthesis via salvage pathway in Duganella aquatilis

Class: Pyrimidine metabolism. Proteins placed by automatic annotation (unreviewed entries).

Sub-pathway: dTMP from thymine
Step 1 of 2: thymidine phosphorylase (EC 2.4.2.4); pyrimidine-nucleoside phosphorylase (EC 2.4.2.2). Genes: deoA (GJ698_04795, A0A844D5M4)
  thymidine + phosphate = 2-deoxy-alpha-D-ribose 1-phosphate + thymine [RHEA:16037]
